UMP biosynthesis via salvage pathway in Halovulum dunhuangense

Class: Pyrimidine metabolism. Proteins placed by automatic annotation (unreviewed entries).

Sub-pathway: UMP from uracil
Step 1 of 1: uracil phosphoribosyltransferase (EC 2.4.2.9). Genes: upp (HMH01_12775, A0A849L555)
  UMP + diphosphate = 5-phospho-alpha-D-ribose 1-diphosphate + uracil [RHEA:13017]
